# Carbon fixation pathways in prokaryotes - Mycoplasma leachii PG50
KEGG pathway mlc00720
Organism: Mycoplasma leachii PG50 (Prokaryotes > Bacteria > Mycoplasmatota > Mycoplasma)
Derived from the reference map by orthology, which does not show that the pathway is active here.
Class: Metabolism > Energy metabolism

Carbon fixation is an important pathway for autotrophs living in various environments. Plants and cyanobacteria fix CO2 as organic compounds using solar energy mainly by the reductive pentose phosphate cycle (also called Calvin cycle, Calvin-Benson cycle, or Calvin-Benson-Bassham cycle). There are, at least, five additional carbon fixation pathways known to exist in autotrophic bacteria and archaea, which differ in reducing compounds, energy source, and oxygen sensitivity of enzymes. (i) The reductive citric acid cycle (Arnon-Buchanan cycle) is found in microaerophiles and anaerobes, such as green sulfur bacteria. In one complete turn of this cycle, four molecules of CO2 are fixed by the enzymes that are sensitive to oxygen, resulting in the production of one molecule of oxaloacetate, which is itself an intermediate of the cycle. (ii) The reductive acetyl-CoA pathway (Wood-Ljungdahl pathway) is found in strictly anaerobic bacteria and archaea (Proteobacteria, Planctomycetes, Spirochaetes, and Euryarchaeota), some of which are methane-forming. A bifunctional enzyme, carbon monoxide dehydrogenase/acetyl-CoA synthase, catalyzes the reactions from CO2 to CO and from CO2 to a methyl group, and then to generate acetyl-CoA. (iii) The 3-hydroxypropionate bicycle is found in some green non-sulphur bacteria of the family Chloroflexaceae. In one complete turn of this bicycle, three molecules of bicarbonate are converted into one molecule of pyruvate. In addition, this bicycle provides the secondary benefit of useful intermediates for biosynthesis: acetyl-CoA, glyoxylate, and succinyl-CoA. (iv) The hydroxypropionate-hydroxybutyrate cycle is found in aerobic Crenarchaeota, Acidianus, Metallosphaera, and Sulfolobales. Some of the intermediates and the carboxylation reactions are the same as in the 3-hydroxypropionate bicycle. One complete turn of this cycle generates two molecules of acetyl-CoA, one of which is reutilized in the the cycle and the other is removed for cell material biosynthesis. (v) The dicarboxylate-hydroxybutyrate cycle was named after its intermediates: succinate (a kind of dicarboxylate) and hydroxybutyrate. This cycle has been found only in Ignicoccus hospitals, a strictly anaerobic hyperthermophilic archaea. Recent genome study suggests that this cycle may exist in Desulfurococcales (to which Ignicoccus belongs) and Thermoproteales (a taxon close to the origin of archaea). The first half of the cycle, from acetyl-CoA to succinate-CoA, corresponds to the reductive citric acid cycle and the latter half of the cycle, from succinate-CoA to two molecules of acetyl-CoA, corresponds to the hydroxypropionate-hydroxybutyrate cycle.

## Phosphate acetyltransferase-acetate kinase pathway, acetyl-CoA => acetate (module M00579, complete in this genome)
(1) Acetyl-CoA <=> Acetyl phosphate. Acetyl-CoA + Orthophosphate <=> CoA + Acetyl phosphate (R00230, EC 2.3.1.8). Catalysed by phosphate acetyltransferase: pta (MSB_A0277).
(2) Acetyl phosphate <=> Acetate. ATP + Acetate <=> ADP + Acetyl phosphate (R00315, EC 2.7.2.1). Catalysed by acetate kinase: ackA (MSB_A0278).

## Further reactions
  10-Formyltetrahydrofolate => 5,10-Methenyltetrahydrofolate. 5,10-Methenyltetrahydrofolate + H2O <=> 10-Formyltetrahydrofolate + H+ (R01655, EC 3.5.4.9). Catalysed by methylenetetrahydrofolate dehydrogenase (NADP+) / methenyltetrahydrofolate cyclohydrolase: MSB_A0732.
  5,10-Methenyltetrahydrofolate => 5,10-Methylenetetrahydrofolate. 5,10-Methylenetetrahydrofolate + NADP+ <=> 5,10-Methenyltetrahydrofolate + NADPH (R01220, EC 1.5.1.5). Catalysed by methylenetetrahydrofolate dehydrogenase (NADP+) / methenyltetrahydrofolate cyclohydrolase: MSB_A0732.

## Modules complete in this genome
  Phosphate acetyltransferase-acetate kinase pathway, acetyl-CoA => acetate (M00579)
